MapMan bin: RNA biosynthesis > organelle machinery > RNA polymerase activities > plastid-encoded RNA polymerase (PEP) complex > regulatory co-factor components > component TAC9
Species: Marchantia polymorpha
Database: MapMan bin assignment (PLAZA 5.0)
Identifier: 15.6.1.2.3.3
Parent bin: RNA biosynthesis > organelle machinery > RNA polymerase activities > plastid-encoded RNA polymerase (PEP) complex > regulatory co-factor components

Genes assigned to this bin (1):
- Mapoly0027s0128
